# Fatty acid biosynthesis - Anastrepha obliqua (West Indian fruit fly)
KEGG pathway aoq00061
Organism: Anastrepha obliqua (West Indian fruit fly) (Eukaryotes > Animals > Insects > Diptera)
The steps and any description are KEGG's general ones. This genome's genes are matched to them by orthology.
Only part of this genome's gene assignments is listed here.
Class: Metabolism > Lipid metabolism

Fatty acid biosynthesis, elongation (module M00083, complete in this genome):
1) Acetyl-[acyl-carrier protein] + Malonyl-[acyl-carrier protein] => Acetoacetyl-[acp]. Acetyl-[acyl-carrier protein] + Malonyl-[acyl-carrier protein] <=> Acetoacetyl-[acp] + CO2 + Acyl-carrier protein (R04355, EC 2.3.1.179). Catalysed by 3-oxoacyl-[acyl-carrier-protein] synthase II: 129253492.
2) Acetoacetyl-[acp] <=> (3R)-3-Hydroxybutanoyl-[acyl-carrier protein]. Reaction R04533.
3) (3R)-3-Hydroxybutanoyl-[acyl-carrier protein] <=> But-2-enoyl-[acyl-carrier protein]. Reaction R04428.
4) But-2-enoyl-[acyl-carrier protein] <=> Butyryl-[acp]. Butyryl-[acp] + NADP+ <=> But-2-enoyl-[acyl-carrier protein] + NADPH + H+ (R04430, EC 1.3.1.-). Catalysed by mitochondrial enoyl-[acyl-carrier protein] reductase / trans-2-enoyl-CoA reductase: 129242363, 129246436.
5) Butyryl-[acp] + Malonyl-[acyl-carrier protein] => 3-Oxohexanoyl-[acp]. Butyryl-[acp] + Malonyl-[acyl-carrier protein] <=> 3-Oxohexanoyl-[acp] + CO2 + Acyl-carrier protein (R04952, EC 2.3.1.179). Catalysed by 3-oxoacyl-[acyl-carrier-protein] synthase II: 129253492.
6) 3-Oxohexanoyl-[acp] <=> (3R)-3-Hydroxyhexanoyl-[acyl-carrier protein]. Reaction R04953.
7) (3R)-3-Hydroxyhexanoyl-[acyl-carrier protein] <=> trans-Hex-2-enoyl-[acp]. Reaction R04954.
8) trans-Hex-2-enoyl-[acp] <=> Hexanoyl-[acp]. Hexanoyl-[acp] + NADP+ <=> trans-Hex-2-enoyl-[acp] + NADPH + H+ (R04956, EC 1.3.1.-). Catalysed by mitochondrial enoyl-[acyl-carrier protein] reductase / trans-2-enoyl-CoA reductase: 129242363, 129246436.
9) Hexanoyl-[acp] + Malonyl-[acyl-carrier protein] => 3-Oxooctanoyl-[acp]. Hexanoyl-[acp] + Malonyl-[acyl-carrier protein] <=> 3-Oxooctanoyl-[acp] + CO2 + Acyl-carrier protein (R04957, EC 2.3.1.179). Catalysed by 3-oxoacyl-[acyl-carrier-protein] synthase II: 129253492.
10) 3-Oxooctanoyl-[acp] <=> (3R)-3-Hydroxyoctanoyl-[acyl-carrier protein]. Reaction R04536.
11) (3R)-3-Hydroxyoctanoyl-[acyl-carrier protein] <=> trans-Oct-2-enoyl-[acp]. Reaction R04537.
12) trans-Oct-2-enoyl-[acp] <=> Octanoyl-[acp]. Octanoyl-[acp] + NADP+ <=> trans-Oct-2-enoyl-[acp] + NADPH + H+ (R04959, EC 1.3.1.-). Catalysed by mitochondrial enoyl-[acyl-carrier protein] reductase / trans-2-enoyl-CoA reductase: 129242363, 129246436.
13) Octanoyl-[acp] + Malonyl-[acyl-carrier protein] => 3-Oxodecanoyl-[acp]. Octanoyl-[acp] + Malonyl-[acyl-carrier protein] <=> 3-Oxodecanoyl-[acp] + CO2 + Acyl-carrier protein (R04960, EC 2.3.1.179). Catalysed by 3-oxoacyl-[acyl-carrier-protein] synthase II: 129253492.
14) 3-Oxodecanoyl-[acp] <=> (3R)-3-Hydroxydecanoyl-[acyl-carrier protein]. Reaction R04534.
15) (3R)-3-Hydroxydecanoyl-[acyl-carrier protein] <=> trans-Dec-2-enoyl-[acp]. Reaction R04535.
16) trans-Dec-2-enoyl-[acp] <=> Decanoyl-[acp]. Decanoyl-[acp] + NADP+ <=> trans-Dec-2-enoyl-[acp] + NADPH + H+ (R04962, EC 1.3.1.-). Catalysed by mitochondrial enoyl-[acyl-carrier protein] reductase / trans-2-enoyl-CoA reductase: 129242363, 129246436.
17) Decanoyl-[acp] + Malonyl-[acyl-carrier protein] => 3-Oxododecanoyl-[acp]. Decanoyl-[acp] + Malonyl-[acyl-carrier protein] <=> 3-Oxododecanoyl-[acp] + CO2 + Acyl-carrier protein (R04963, EC 2.3.1.179). Catalysed by 3-oxoacyl-[acyl-carrier-protein] synthase II: 129253492.
18) 3-Oxododecanoyl-[acp] <=> (3R)-3-Hydroxydodecanoyl-[acyl-carrier protein]. Reaction R04964.
19) (3R)-3-Hydroxydodecanoyl-[acyl-carrier protein] <=> trans-Dodec-2-enoyl-[acp]. Reaction R04965.
20) trans-Dodec-2-enoyl-[acp] <=> Dodecanoyl-[acyl-carrier protein]. Dodecanoyl-[acyl-carrier protein] + NADP+ <=> trans-Dodec-2-enoyl-[acp] + NADPH + H+ (R04725, EC 1.3.1.-). Catalysed by mitochondrial enoyl-[acyl-carrier protein] reductase / trans-2-enoyl-CoA reductase: 129242363, 129246436.
21) Dodecanoyl-[acyl-carrier protein] + Malonyl-[acyl-carrier protein] => 3-Oxotetradecanoyl-[acp]. Dodecanoyl-[acyl-carrier protein] + Malonyl-[acyl-carrier protein] <=> 3-Oxotetradecanoyl-[acp] + CO2 + Acyl-carrier protein (R04726, EC 2.3.1.179). Catalysed by 3-oxoacyl-[acyl-carrier-protein] synthase II: 129253492.
22) 3-Oxotetradecanoyl-[acp] <=> (3R)-3-Hydroxytetradecanoyl-[acyl-carrier protein]. Reaction R04566.
23) (3R)-3-Hydroxytetradecanoyl-[acyl-carrier protein] <=> trans-Tetradec-2-enoyl-[acp]. Reaction R04568.
24) trans-Tetradec-2-enoyl-[acp] <=> Tetradecanoyl-[acp]. Tetradecanoyl-[acp] + NADP+ <=> trans-Tetradec-2-enoyl-[acp] + NADPH + H+ (R04967, EC 1.3.1.-). Catalysed by mitochondrial enoyl-[acyl-carrier protein] reductase / trans-2-enoyl-CoA reductase: 129242363, 129246436.
25) Tetradecanoyl-[acp] + Malonyl-[acyl-carrier protein] => 3-Oxohexadecanoyl-[acp]. Tetradecanoyl-[acp] + Malonyl-[acyl-carrier protein] <=> 3-Oxohexadecanoyl-[acp] + CO2 + Acyl-carrier protein (R04968, EC 2.3.1.179). Catalysed by 3-oxoacyl-[acyl-carrier-protein] synthase II: 129253492.
26) 3-Oxohexadecanoyl-[acp] <=> (3R)-3-Hydroxypalmitoyl-[acyl-carrier protein]. Reaction R04543.
27) (3R)-3-Hydroxypalmitoyl-[acyl-carrier protein] <=> trans-Hexadec-2-enoyl-[acp]. Reaction R04544.
28) trans-Hexadec-2-enoyl-[acp] <=> Hexadecanoyl-[acp]. Hexadecanoyl-[acp] + NADP+ <=> trans-Hexadec-2-enoyl-[acp] + NADPH + H+ (R04970, EC 1.3.1.-). Catalysed by mitochondrial enoyl-[acyl-carrier protein] reductase / trans-2-enoyl-CoA reductase: 129242363, 129246436.

Fatty acid biosynthesis, initiation (module M00082, partly present):
1) Acetyl-CoA <=> Malonyl-CoA. ATP + Acetyl-CoA + HCO3- <=> ADP + Orthophosphate + Malonyl-CoA (R00742, EC 6.4.1.2). Catalysed by acetyl-CoA carboxylase / biotin carboxylase 1: ACC (129243827).
2) Malonyl-CoA => Malonyl-[acyl-carrier protein]. Malonyl-CoA + Acyl-carrier protein <=> CoA + Malonyl-[acyl-carrier protein] (R01626, EC 2.3.1.39). Catalysed by [acyl-carrier-protein] S-malonyltransferase: beg (129240182).
3) From the substrate of step 1: Acetyl-CoA => Acetyl-[acyl-carrier protein]. Reaction R01624.
4) Acetyl-[acyl-carrier protein] + Malonyl-[acyl-carrier protein] => Acetoacetyl-[acp]. Reaction R04355 (129253492), as in step 1 of module M00083.

Further reactions:
- Hexadecanoic acid => Palmitoyl-CoA. ATP + Hexadecanoic acid + CoA <=> AMP + Palmitoyl-CoA + Diphosphate (R01280, EC 6.2.1.3). Catalysed by long-chain-fatty-acid---CoA ligase: 129248496.
- Acyl-[acyl-carrier protein] + Malonyl-[acyl-carrier protein] => 3-Oxoacyl-[acyl-carrier protein]. Acyl-[acyl-carrier protein] + Malonyl-[acyl-carrier protein] <=> 3-Oxoacyl-[acyl-carrier protein] + CO2 + Acyl-carrier protein (R02768, EC 2.3.1.179). Catalysed by 3-oxoacyl-[acyl-carrier-protein] synthase II: 129253492.
- trans-2,3-Dehydroacyl-[acyl-carrier protein] <=> Acyl-[acyl-carrier protein]. Acyl-[acyl-carrier protein] + NADP+ <=> trans-2,3-Dehydroacyl-[acyl-carrier protein] + NADPH + H+ (R01404, EC 1.3.1.-). Catalysed by mitochondrial enoyl-[acyl-carrier protein] reductase / trans-2-enoyl-CoA reductase: 129242363, 129246436.
- Hexadecanoyl-[acp] + Malonyl-[acyl-carrier protein] => 3-Oxostearoyl-[acp]. Hexadecanoyl-[acp] + Malonyl-[acyl-carrier protein] <=> 3-Oxostearoyl-[acp] + Acyl-carrier protein + CO2 (R07762, EC 2.3.1.179). Catalysed by 3-oxoacyl-[acyl-carrier-protein] synthase II: 129253492.
- Long-chain fatty acid => Long-chain acyl-CoA. ATP + Long-chain fatty acid + CoA <=> AMP + Diphosphate + Long-chain acyl-CoA (R00390, EC 6.2.1.3). Catalysed by long-chain-fatty-acid---CoA ligase: 129248496.
- Malonate => Malonyl-CoA. ATP + Malonate + CoA <=> AMP + Diphosphate + Malonyl-CoA (R12300, EC 6.2.1.76, 6.2.1.-). Catalysed by malonyl-CoA/methylmalonyl-CoA synthetase: 129245156.

Other genes on the map:
- 129237532: 17beta-estradiol 17-dehydrogenase / 3alpha(17beta)-hydroxysteroid dehydrogenase (NAD+) / 3-oxoacyl-[acyl-carrier protein] reductase alpha subunit [K13370; EC 1.1.1.62, 1.1.1.239]

Modules complete in this genome:
- beta-Oxidation, acyl-CoA synthesis (M00086)
- Fatty acid biosynthesis, elongation (M00083)
